Pathway: Carbon fixation in photosynthetic organisms - Paeniglutamicibacter sp. Y32M11
KEGG pathway paey00710
Organism: Paeniglutamicibacter sp. Y32M11 (Prokaryotes > Bacteria > Actinomycetota > Paeniglutamicibacter)
Genes are placed on KEGG's reference pathway by orthology. The organism may not use every step.
Class: Metabolism > Energy metabolism

Reductive pentose phosphate cycle (Calvin cycle) (module M00165, partly present):
(1) CO2 + D-Ribulose 1,5-bisphosphate => 3-Phospho-D-glycerate. Reaction R00024. No gene is listed for this step.
(2) 3-Phospho-D-glycerate => 3-Phospho-D-glyceroyl phosphate. ATP + 3-Phospho-D-glycerate <=> ADP + 3-Phospho-D-glyceroyl phosphate (R01512, EC 2.7.2.3). Catalysed by phosphoglycerate kinase: KUF55_07530.
(3) 3-Phospho-D-glyceroyl phosphate => D-Glyceraldehyde 3-phosphate. D-Glyceraldehyde 3-phosphate + Orthophosphate + NAD+ <=> 3-Phospho-D-glyceroyl phosphate + NADH + H+ (R01061, EC 1.2.1.12). Catalysed by glyceraldehyde 3-phosphate dehydrogenase (phosphorylating): gap (KUF55_07525), KUF55_09830.
(4) D-Glyceraldehyde 3-phosphate <=> Glycerone phosphate (R01015, EC 5.3.1.1). Catalysed by triosephosphate isomerase (TIM): tpiA (KUF55_07535).
(5) D-Glyceraldehyde 3-phosphate + Glycerone phosphate => D-Fructose 1,6-bisphosphate. D-Fructose 1,6-bisphosphate <=> Glycerone phosphate + D-Glyceraldehyde 3-phosphate (R01068, EC 4.1.2.13). Catalysed by fructose-bisphosphate aldolase, class II: fbaA (KUF55_00980), KUF55_04515.
(6) D-Fructose 1,6-bisphosphate => D-Fructose 6-phosphate. D-Fructose 1,6-bisphosphate + H2O <=> D-Fructose 6-phosphate + Orthophosphate (R00762, EC 3.1.3.11). Catalysed by fructose-1,6-bisphosphatase II: glpX (KUF55_03870).
(7) D-Fructose 6-phosphate + D-Glyceraldehyde 3-phosphate <=> D-Erythrose 4-phosphate + D-Xylulose 5-phosphate (R01067, EC 2.2.1.1). Catalysed by transketolase: tkt (KUF55_07580).
(8) D-Erythrose 4-phosphate + Glycerone phosphate => Sedoheptulose 1,7-bisphosphate. Sedoheptulose 1,7-bisphosphate <=> Glycerone phosphate + D-Erythrose 4-phosphate (R01829, EC 4.1.2.13). Catalysed by fructose-bisphosphate aldolase, class II: fbaA, KUF55_04515.
(9) From the product of step 7: D-Erythrose 4-phosphate + D-Fructose 6-phosphate => Sedoheptulose 7-phosphate + D-Glyceraldehyde 3-phosphate. Sedoheptulose 7-phosphate + D-Glyceraldehyde 3-phosphate <=> D-Erythrose 4-phosphate + D-Fructose 6-phosphate (R08575, EC 2.2.1.2). Catalysed by transaldolase: tal (KUF55_07575).
(10) From the product of step 8: Sedoheptulose 1,7-bisphosphate => Sedoheptulose 7-phosphate. Reaction R01845. No gene is listed for this step.
(11) Sedoheptulose 7-phosphate + D-Glyceraldehyde 3-phosphate <=> D-Ribose 5-phosphate + D-Xylulose 5-phosphate (R01641, EC 2.2.1.1). Catalysed by transketolase: tkt.
(12) D-Ribose 5-phosphate <=> D-Ribulose 5-phosphate (R01056, EC 5.3.1.6). Catalysed by ribose 5-phosphate isomerase B: KUF55_07755.
(13) From the product of step 11: D-Xylulose 5-phosphate => D-Ribulose 5-phosphate. D-Ribulose 5-phosphate <=> D-Xylulose 5-phosphate (R01529, EC 5.1.3.1). Catalysed by ribulose-phosphate 3-epimerase: rpe (KUF55_07145).
(14) D-Ribulose 5-phosphate => D-Ribulose 1,5-bisphosphate. Reaction R01523. No gene is listed for this step.

Further reactions:
* Oxaloacetate => (S)-Malate. (S)-Malate + NAD+ <=> Oxaloacetate + NADH + H+ (R00342, EC 1.1.1.37). Catalysed by malate dehydrogenase: KUF55_13645.
